NAD(+) biosynthesis in Pandion haliaetus

Class: Cofactor biosynthesis. Proteins placed by automatic annotation (unreviewed entries).

Sub-pathway: nicotinate D-ribonucleotide from nicotinate
Step 1 of 1: nicotinate phosphoribosyltransferase (EC 6.3.4.21). Genes: Naprt (PANHAL_R06894, A0A7L2WE35)
  5-phospho-alpha-D-ribose 1-diphosphate + nicotinate + ATP + H2O = nicotinate beta-D-ribonucleotide + ADP + phosphate + diphosphate [RHEA:36163]

Sub-pathway: deamido-NAD(+) from nicotinate D-ribonucleotide
Step 1 of 1: nicotinate-nucleotide adenylyltransferase (EC 2.7.7.18); nicotinamide-nucleotide adenylyltransferase (EC 2.7.7.1). Genes: Nmnat1 (PANHAL_R05655, A0A7L2W4B9), Nmnat3 (PANHAL_R03163, A0A7L2WME3)
  nicotinate beta-D-ribonucleotide + ATP + H(+) = deamido-NAD(+) + diphosphate [RHEA:22860]
  beta-nicotinamide D-ribonucleotide + ATP + H(+) = diphosphate + NAD(+) [RHEA:21360]

Not placed at a step:
Other members. Genes: Nadsyn1 (PANHAL_R05216, A0A7L2W4F2)
